Protein modification > glycosylation
Glycine max, MapMan bin assignment (PLAZA 5.0)

Identifier: 18.1
Parent bin: Protein modification
Child terms with annotated genes: Protein modification > glycosylation > N-linked glycosylation (100); Protein modification > glycosylation > O-linked glycosylation (43); Protein modification > glycosylation > C-linked glycosylation (2)

Protein modification > glycosylation > N-linked glycosylation (100):
- DAD1 (dolichyl-diphosphooligosaccharide--protein glycosyltransferase subunit DAD1)
- Glyma.01G062700
- Glyma.05G142800
- Glyma.06G156902
- Glyma.08G103167
- Glyma.08G103233
- Glyma.20G080200
- LOC100305901 (UDP-glycosyltransferase TURAN-like)
- LOC100306016 (oligosaccharyl transferase subunit DAD1-like protein)
- LOC100500321 (putative dolichol phosphate mannase synthase)
- LOC100526989 (glycosyltransferase family protein)
- LOC100527041 (beta-hexosaminidase 1)
- LOC100527305 (uncharacterized LOC100527305)
- LOC100527352 (dolichol-phosphate mannose synthase subunit 2)
- LOC100775904 (dolichol-phosphate mannose synthase subunit 3)
- LOC100775914 (UDP-N-acetylglucosamine transferase subunit ALG14 homolog)
- LOC100776065 (glycoprotein 3-alpha-L-fucosyltransferase A)
- LOC100776070 (dol-P-Man:Man(7)GlcNAc(2)-PP-Dol alpha-1,6-mannosyltransferase)
- LOC100776378 (alpha-1,3-mannosyl-glycoprotein 2-beta-N-acetylglucosaminyltransferase)
- LOC100776871 (beta-hexosaminidase 1)
- LOC100778556 (UDP-N-acetylglucosamine transferase subunit ALG14)
- LOC100780415 (dolichyl-diphosphooligosaccharide--protein glycosyltransferase subunit 2)
- LOC100780913 (beta-1,3-galactosyltransferase GALT1)
- LOC100780916 (dolichyl-diphosphooligosaccharide--protein glycosyltransferase subunit STT3B)
- LOC100781283 (dolichyl-phosphate beta-glucosyltransferase)
- LOC100782502 (dolichyl-diphosphooligosaccharide--protein glycosyltransferase subunit STT3A)
- LOC100782548 (beta-1,3-galactosyltransferase GALT1)
- LOC100785253 (dol-P-Man:Man(5)GlcNAc(2)-PP-Dol alpha-1,3-mannosyltransferase)
- LOC100785536 (beta-hexosaminidase 2)
- LOC100786127 (dol-P-Man:Man(7)GlcNAc(2)-PP-Dol alpha-1,6-mannosyltransferase)
- LOC100786362 (dolichol-phosphate mannose synthase subunit 2)
- LOC100786953 (beta-hexosaminidase 2)
- LOC100789238 (UDP-glycosyltransferase TURAN)
- LOC100789475 (UDP-N-acetylglucosamine--dolichyl-phosphate N-acetylglucosaminephosphotransferase)
- LOC100789480 (probable dolichyl-diphosphooligosaccharide--protein glycosyltransferase subunit 3B)
- LOC100789922 (dehydrodolichyl diphosphate synthase 2)
- LOC100790700 (beta-hexosaminidase 1)
- LOC100791990 (alpha-(1,4)-fucosyltransferase)
- LOC100792111 (alpha-(1,4)-fucosyltransferase)
- LOC100792228 (dol-P-Glc:Glc(2)Man(9)GlcNAc(2)-PP-Dol alpha-1,2-glucosyltransferase)
- LOC100792293 (dol-P-Glc:Glc(2)Man(9)GlcNAc(2)-PP-Dol alpha-1,2-glucosyltransferase)
- LOC100792300 (alpha-(1,4)-fucosyltransferase)
- LOC100792811 (glycoprotein 3-alpha-L-fucosyltransferase A)
- LOC100792965 (alpha-(1,4)-fucosyltransferase)
- LOC100793179 (dolichyl-phosphate beta-glucosyltransferase)
- LOC100793228 (oligosaccharide transmembrane transporter)
- LOC100793743 (dol-P-Man:Man(5)GlcNAc(2)-PP-Dol alpha-1,3-mannosyltransferase)
- LOC100793756 (dolichol kinase EVAN)
- LOC100795005 (alpha-1,3-mannosyl-glycoprotein 2-beta-N-acetylglucosaminyltransferase)
- LOC100795161 (mannosyl-oligosaccharide glucosidase GCS1)
- LOC100795691 (mannosyl-oligosaccharide glucosidase GCS1)
- LOC100796192 (dolichyl-diphosphooligosaccharide--protein glycosyltransferase subunit 1A)
- LOC100796301 (nogo-B receptor-like)
- LOC100796507 (dolichol-phosphate mannose synthase subunit 3)
- LOC100798116 (dolichyl-diphosphooligosaccharide--protein glycosyltransferase subunit 4A)
- LOC100799242 (dolichol kinase EVAN)
- LOC100800068 (dehydrodolichyl diphosphate synthase complex subunit NUS1)
- LOC100800839 (alpha-1,3/1,6-mannosyltransferase ALG2)
- LOC100801463 (UDP-N-acetylglucosamine--dolichyl-phosphate N-acetylglucosaminephosphotransferase-like)
- LOC100801617 (GDP-Man:Man(3)GlcNAc(2)-PP-Dol alpha-1,2-mannosyltransferase)
- LOC100801810 (dehydrodolichyl diphosphate synthase 2)
- LOC100802117 (dolichol-phosphate mannosyltransferase subunit 1)
- LOC100802149 (probable dolichyl pyrophosphate Glc1Man9GlcNAc2 alpha-1,3-glucosyltransferase)
- LOC100803270 (dolichyl-diphosphooligosaccharide--protein glycosyltransferase 48 kDa subunit)
- LOC100805094 (dol-P-Man:Man(6)GlcNAc(2)-PP-Dol alpha-1,2-mannosyltransferase)
- LOC100805873 (dolichyl-diphosphooligosaccharide--protein glycosyltransferase subunit STT3A)
- LOC100805971 (dol-P-Man:Man(6)GlcNAc(2)-PP-Dol alpha-1,2-mannosyltransferase)
- LOC100806647 (alpha-mannosidase 2)
- LOC100806815 (dolichyl-diphosphooligosaccharide--protein glycosyltransferase subunit 2)
- LOC100806848 (dolichyl-diphosphooligosaccharide--protein glycosyltransferase 48 kDa subunit)
- LOC100807083 (glucosidase 2 subunit beta)
- LOC100808662 (GDP-Man:Man(3)GlcNAc(2)-PP-Dol alpha-1,2-mannosyltransferase)
- LOC100809168 (alpha-1,3/1,6-mannosyltransferase ALG2-like)
- LOC100809881 (probable dolichyl pyrophosphate Man9GlcNAc2 alpha-1,3-glucosyltransferase)
- LOC100810175 (uncharacterized LOC100810175)
- LOC100810186 (beta-1,2-xylosyltransferase)
- LOC100811128 (protein RFT1 homolog)
- LOC100811132 (glucosidase 2 subunit beta)
- LOC100811229 (UDP-N-acetylglucosamine transferase subunit ALG14 homolog)
- LOC100811858 (alpha-mannosidase 2)
- LOC100812319 (beta-1,2-xylosyltransferase)
- LOC100814638 (dolichyl-diphosphooligosaccharide--protein glycosyltransferase subunit 1B)
- LOC100814660 (polyprenol reductase 2)
- LOC100814818 (beta-hexosaminidase 1)
- LOC100814831 (dolichyl-diphosphooligosaccharide--protein glycosyltransferase subunit 2)
- LOC100815074 (dolichyl-diphosphooligosaccharide--protein glycosyltransferase subunit 4A)
- LOC100815256 (dehydrodolichyl diphosphate synthase 2)
- LOC100816008 (beta-1,2-xylosyltransferase)
- LOC100816018 (dolichyl-diphosphooligosaccharide--protein glycosyltransferase subunit STT3B)
- LOC100816533 (beta-1,2-xylosyltransferase)
- LOC100816571 (mannosyl-oligosaccharide 1,2-alpha-mannosidase MNS1)
- LOC100817168 (probable glucan 1,3-alpha-glucosidase)
- LOC100817179 (dolichyl-diphosphooligosaccharide--protein glycosyltransferase subunit 1B)
- LOC100817203 (dolichyl-diphosphooligosaccharide--protein glycosyltransferase subunit 1A)
- LOC100817452 (protein RFT1 homolog)
- LOC100819189 (mannosyl-oligosaccharide 1,2-alpha-mannosidase MNS1)
- LOC100819421 (alpha-1,6-mannosyl-glycoprotein 2-beta-N-acetylglucosaminyltransferase)
- LOC102660017 (dolichyl-diphosphooligosaccharide--protein glycosyltransferase subunit 4A)
- LOC102660718 (dolichyl-diphosphooligosaccharide--protein glycosyltransferase subunit 4A)
- MAN1 (mannosyl-oligosaccharide 1,2-alpha-mannosidase)

Protein modification > glycosylation > O-linked glycosylation (43):
LOC100800292, LOC100795908, LOC100804935, LOC100805374, LOC100788539, LOC100807753, LOC100812050, LOC100798571, LOC100820233, LOC100777367, LOC100780346, LOC100803219, LOC100802753, LOC100776463, LOC100789338, LOC100819032, LOC100814480, LOC100807629, LOC100798815, LOC100804189, LOC100813136, LOC100790430, LOC100802215, LOC100785035, LOC100816777,
LOC100786003, LOC100816327, LOC100779561, LOC100806661, LOC100807843, Glyma.17G249200, LOC100803660, LOC100779014, LOC100798043, SPY1, LOC100792558, LOC100785784, LOC100783788, LOC100818349, LOC100798450, LOC100787652, LOC100779442, LOC100789365

Protein modification > glycosylation > C-linked glycosylation (2):
UGT708D1, LOC100816555
